Arginine and proline metabolism in unclassified Clostridiales 2 (metagenomic species pangenome msp_1858)
Subsystem of Gut microbiome atlas model msp_1858, a genome-scale metabolic model of unclassified Clostridiales 2 (metagenomic species pangenome msp_1858). It holds 14 reactions.
The model file names no subsystems; reactions are grouped by the subsystem or pathway that their identifiers have in BiGG, VMH, KEGG or MetaCyc, so a group may be only a fragment of its pathway.

- H2O + 3 H+ + Allophanate => 2 CO2 + 2 NH3 in the cytosol. Urea-1-carboxylate amidohydrolase (EC 3.5.1.54), no gene assigned.
- L-Arginine + H+ => CO2 + Agmatine in the cytosol. L-Arginine carboxy-lyase (EC 4.1.1.19), no gene assigned.
- H2O + Creatinine => Creatine in the cytosol. Creatinine amidohydrolase (EC 3.5.2.10), no gene assigned.
- 2-Oxoglutarate + N-Acetylornithine <=> L-Glutamate + 2-Acetamido-5-oxopentanoate in the cytosol. N2-Acetyl-L-ornithine:2-oxoglutarate aminotransferase (EC 2.6.1.11), no gene assigned.
- L-Glutamate + N-Acetylornithine <=> Ornithine + N-Acetyl-L-glutamate in the cytosol. N2-Acetyl-L-ornithine:L-glutamate N-acetyltransferase (EC 2.3.1.35), no gene assigned.
- Ornithine + H+ => CO2 + Putrescine in the cytosol. L-Ornithine carboxy-lyase (EC 4.1.1.17), no gene assigned.
- Ornithine => NH3 + H+ + L-Proline in the cytosol. L-Ornithine ammonia-lyase(cyclizing) (EC 4.3.1.12), no gene assigned.
- Ornithine + Carbamoylphosphate => Phosphate + 2 H+ + Citrulline in the cytosol. Carbamoyl-phosphate:L-ornithine carbamoyltransferase (EC 2.1.3.3), no gene assigned.
- 3 NADPH + 4 O2 + 2 L-Arginine + 3 H+ <=> 4 H2O + 3 NADP + 2 Citrulline + 2 NO in the cytosol. L-Arginine,NADPH:oxygen oxidoreductase (nitric-oxide-forming) (EC 1.14.13.39), no gene assigned.
- ATP + H+ + N-Acetyl-L-glutamate <=> ADP + n-acetylglutamyl-phosphate in the cytosol. ATP:N-acetyl-L-glutamate 5-phosphotransferase (EC 2.7.2.8), no gene assigned.
- NADP + Phosphate + 2-Acetamido-5-oxopentanoate <=> NADPH + n-acetylglutamyl-phosphate in the cytosol. N-Acetyl-L-glutamate-5-semialdehyde:NADP+ 5-oxidoreductase (EC 1.2.1.38), no gene assigned.
- H+ + D-Proline + Dihydrolipoate => 5-Aminopentanoate + Lipoate in the cytosol. 5-Aminopentanoate:lipoate oxidoreductase (cyclizing) (EC 1.4.1.12, 1.21.4.1), no gene assigned.
- D-Aspartate + 4-Hydroxy-2-oxoglutarate <=> Oxaloacetate + 4-Hydroxy-L-glutamate in the cytosol. D-Aspartate:2-oxoglutarate aminotransferase (EC 2.6.1.21), no gene assigned.
- H2O + O2 + gamma-L-Glutamylputrescine => NH3 + H2O2 + gamma-glutamyl-gamma-butyraldehyde in the cytosol. rxn05124 (EC 1.4.3.-), no gene assigned.